One subsystem of KBase model GCF_001305615.1, a genome-scale metabolic model of Actibacterium sp. EMB200-NS6: 19 reactions and 17 genes.
The model file names no subsystems; reactions are grouped by the subsystem or pathway that their identifiers have in BiGG, VMH, KEGG or MetaCyc, so a group may be only a fragment of its pathway.

1. ATP:shikimate 3-phosphotransferase, EC 2.7.1.71
   ATP + Shikimate <=> ADP + H+ + 3-phosphoshikimate  (cytosol)
   Genes: TQ29_RS08445
   KEGG R02412

2. Phosphoenolpyruvate:3-phosphoshikimate 5-O-(1-carboxyvinyl)-transferase, EC 2.5.1.19
   Phosphoenolpyruvate + 3-phosphoshikimate <=> Phosphate + 5-O--1-Carboxyvinyl-3-phosphoshikimate  (cytosol)
   Genes: TQ29_RS03730
   KEGG R03460

3. 5-O-(1-Carboxyvinyl)-3-phosphoshikimate phosphate-lyase (chorismate-forming), EC 4.2.3.5
   5-O--1-Carboxyvinyl-3-phosphoshikimate => Phosphate + Chorismate  (cytosol)
   Genes: TQ29_RS17250
   KEGG R01714

4. Chorismate pyruvate-lyase (amino-accepting), EC 4.1.3.27
   L-Glutamine + Chorismate => Pyruvate + L-Glutamate + H+ + Anthranilate  (cytosol)
   Genes: TQ29_RS10580 and TQ29_RS10560
   KEGG R00986

5. N-(5-Phospho-D-ribosyl)anthranilate:pyrophosphate phosphoribosyl-transferase, EC 2.4.2.18
   Anthranilate + PRPP => PPi + H+ + N-5-phosphoribosyl-anthranilate  (cytosol)
   Genes: TQ29_RS10585
   KEGG R01073

6. N-(5-Phospho-beta-D-ribosyl)anthranilate ketol-isomerase, EC 5.3.1.24
   N-5-phosphoribosyl-anthranilate <=> 1-(2-carboxyphenylamino)-1-deoxyribulose 5-phosphate  (cytosol)
   Genes: TQ29_RS03760
   KEGG R03509

7. 1-(2-Carboxyphenylamino)-1-deoxy-D-ribulose-5-phosphate carboxy-lyase(cyclizing), EC 4.1.1.48
   H+ + 1-(2-carboxyphenylamino)-1-deoxyribulose 5-phosphate => H2O + CO2 + Indoleglycerol phosphate  (cytosol)
   Genes: TQ29_RS10600
   KEGG R03508

8. (1S,2R)-1-C-(indol-3-yl)glycerol 3-phosphate D-glyceraldehyde-3-phosphate-lyase, EC 4.1.2.8, 4.2.1.20
   Indoleglycerol phosphate <=> Glyceraldehyde3-phosphate + indol  (cytosol)
   Genes: TQ29_RS14205 and TQ29_RS03770
   KEGG R02340

9. L-serine hydro-lyase (adding indole; L-tryptophan-forming), EC 4.2.1.122, 4.2.1.20
   L-Serine + indol => H2O + L-Tryptophan  (cytosol)
   Genes: TQ29_RS14205 and TQ29_RS03770
   KEGG R00674

10. chorismate pyruvate-lyase (amino-accepting; anthranilate-forming), EC 4.1.3.27
   NH3 + Chorismate => H2O + Pyruvate + H+ + Anthranilate  (cytosol)
   Genes: TQ29_RS10580 and TQ29_RS10560
   KEGG R00985

11. Chorismate pyruvatemutase, EC 5.4.99.5
   Chorismate => Prephenate  (cytosol)
   KEGG R01715

12. Prephenate:NAD+ oxidoreductase(decarboxylating), EC 1.3.1.12
   NAD + Prephenate => NADH + CO2 + p-hydroxyphenylpyruvate  (cytosol)
   Genes: TQ29_RS02820
   KEGG R01728

13. Prephenate:NADP+ oxidoreductase(decarboxylating), EC 1.3.1.13
   NADP + Prephenate => NADPH + CO2 + p-hydroxyphenylpyruvate  (cytosol)
   Genes: TQ29_RS02820
   KEGG R01730

14. prephenate hydro-lyase (decarboxylating; phenylpyruvate-forming), EC 4.2.1.51, 4.2.1.91
   H+ + Prephenate => H2O + CO2 + Phenylpyruvate  (cytosol)
   Genes: TQ29_RS14930
   KEGG R01373

15. L-arogenate:2-oxoglutarate aminotransferase, EC 2.6.1.57, 2.6.1.78
   Oxaloacetate + Pretyrosine <=> L-Aspartate + Prephenate  (cytosol)
   Genes: TQ29_RS02815
   KEGG R01731

16. Shikimate:NADP+ 3-oxidoreductase, EC 1.1.1.25, 1.1.1.282
   NADP + Shikimate <=> NADPH + H+ + 3-Dehydroshikimate  (cytosol)
   Genes: TQ29_RS00170
   KEGG R02413

17. Phosphoenolpyruvate:D-erythrose-4-phosphate C-(1-carboxyvinyl)transferase (phosphate hydrolysing, 2-carboxy-2-oxoethyl-forming), EC 2.5.1.54, 4.1.2.15
   H2O + Phosphoenolpyruvate + D-Erythrose4-phosphate => Phosphate + DAHP  (cytosol)
   Genes: TQ29_RS08705
   KEGG R01826

18. 2-Dehydro-3-deoxy-D-arabino-heptonate 7-phosphate phosphate-lyase (cyclyzing), EC 4.2.3.4
   DAHP => Phosphate + 5-Dehydroquinate  (cytosol)
   Genes: TQ29_RS08450
   KEGG R03083

19. 3-Dehydroquinate hydro-lyase, EC 4.2.1.10
   5-Dehydroquinate => H2O + 3-Dehydroshikimate  (cytosol)
   Genes: TQ29_RS09280
   KEGG R03084

Genes: TQ29_RS14205, TQ29_RS03770, TQ29_RS08445, TQ29_RS02820, TQ29_RS08450, TQ29_RS10580, TQ29_RS10560, TQ29_RS00170, TQ29_RS14930, TQ29_RS17250, TQ29_RS02815, TQ29_RS03760, TQ29_RS10585, TQ29_RS03730, TQ29_RS09280, TQ29_RS08705, TQ29_RS10600

Subsystem: Phenylalanine, tyrosine and tryptophan biosynthesis